Organism: Eucalyptus grandis
Source: MapMan bin assignment (PLAZA 5.0)

Genes assigned to this bin (1):
- LOC104455025 (separase)

MapMan bin: Protein homeostasis > proteolysis > cysteine-type peptidase activities > C50-class protease separase (AESP)
Identifier: 19.4.1.6
Parent bin: Protein homeostasis > proteolysis > cysteine-type peptidase activities
